Cellular respiration > oxidative phosphorylation > ATP synthase complex > peripheral MF1 subcomplex > subunit delta/OSCP
Capsicum annuum, MapMan bin assignment (PLAZA 5.0)

Identifier: 2.4.6.2.4
Parent bin: Cellular respiration > oxidative phosphorylation > ATP synthase complex > peripheral MF1 subcomplex

Genes assigned to this bin (1):
- CAN.G1560.6
